A KEGG organism pathway
Organism: Jeotgalibaca dankookensis (Prokaryotes > Bacteria > Bacilli > Jeotgalibaca)
Genes are placed on KEGG's reference pathway by orthology. The organism may not use every step.

[Reactions]
- L-Selenocysteine => L-Alanine + Hydrogen selenide. L-Selenocysteine + Reduced acceptor <=> Hydrogen selenide + L-Alanine + Acceptor (R03599, EC 4.4.1.16). Catalysed by cysteine desulfurase / selenocysteine lyase: sufS (BW727_101027).
- L-Selenocystathionine => Selenohomocysteine. L-Selenocystathionine + H2O <=> Selenohomocysteine + Ammonia + Pyruvate (R04941, EC 4.4.1.13). Catalysed by cysteine-S-conjugate beta-lyase: patB (BW727_101621).
- L-Selenomethionine => Selenomethionyl-tRNA(Met). ATP + L-Selenomethionine + tRNA(Met) <=> AMP + Diphosphate + Selenomethionyl-tRNA(Met) (R04773, EC 6.1.1.10). Catalysed by methionyl-tRNA synthetase: metG_2 (BW727_101500).
- Selenite => Hydrogen selenide. Hydrogen selenide + 3 NADP+ + 3 H2O <=> Selenite + 3 NADPH + 5 H+ (R03596, EC 1.8.1.9). Catalysed by thioredoxin reductase (NADPH): trxB (BW727_100028).
- Methylselenic acid => Methaneselenol. 2 NADPH + 2 H+ + Methylselenic acid <=> 2 NADP+ + 2 H2O + Methaneselenol (R09372, EC 1.8.1.9). Catalysed by thioredoxin reductase (NADPH): trxB.

This pathway is Selenocompound metabolism - Jeotgalibaca dankookensis.
KEGG pathway jda00450
Class: Metabolism > Metabolism of other amino acids
